Protein homeostasis > ubiquitin-proteasome system > ubiquitin-fold protein deconjugation > ubiquitin deconjugation > UCH deubiquitinase activities > deubiquitinase (UCH3)
Dioscorea dumetorum, MapMan bin assignment (PLAZA 5.0)

Identifier: 19.2.3.1.3.2
Parent bin: Protein homeostasis > ubiquitin-proteasome system > ubiquitin-fold protein deconjugation > ubiquitin deconjugation > UCH deubiquitinase activities

Genes assigned to this bin (1):
- DDU643G0149
